MapMan bin: Protein biosynthesis > translation initiation > eIF2A-eIF5B initiator tRNA carrier complex
Species: Marchantia polymorpha
Database: MapMan bin assignment (MapMan store resource 538)
Identifier: 17.3.3
Parent bin: Protein biosynthesis > translation initiation
Child terms with annotated genes: Protein biosynthesis > translation initiation > eIF2A-eIF5B initiator tRNA carrier complex > component eIF2A (1); Protein biosynthesis > translation initiation > eIF2A-eIF5B initiator tRNA carrier complex > Met-tRNA positioning component eIF5B (1)

Protein biosynthesis > translation initiation > eIF2A-eIF5B initiator tRNA carrier complex > component eIF2A (1):
- mapoly0011s0080

Protein biosynthesis > translation initiation > eIF2A-eIF5B initiator tRNA carrier complex > Met-tRNA positioning component eIF5B (1):
mapoly0112s0026
